sulfate activation for sulfonation

Organism: Dianthus caryophyllus
Source: CarnationCyc enzyme list, placed on PMN pathways by enzyme name (computationally predicted pathway/genome database)

Reaction steps:
1. H+ + sulfate + ATP => adenosine 5'-phosphosulfate + diphosphate (EC 2.7.7.4; SULFATE-ADENYLYLTRANS-RXN)
   enzyme: sulfate adenylyltransferase, encoded by DCA1718, DCA30075, DCA52093, DCA59158
2. adenosine 5'-phosphosulfate + ATP => H+ + 3'-phosphoadenylyl-sulfate + ADP (EC 2.7.1.25; ADENYLYLSULFKIN-RXN)
   enzyme: adenylyl-sulfate kinase, encoded by DCA36271, DCA29686, DCA48140

Genes (7): DCA1718, DCA30075, DCA52093, DCA59158, DCA36271, DCA29686, DCA48140

Identifier: PWY-5340
Synonyms: sulfation pathway
Pathway class: Sulfur Compound Metabolism; Metabolite Activation
Evidence in the reference record: experimental

Summary (from the reference record of this pathway):
General Background The sulfonation of biological compounds (sulfoconjugation) is a fundamental metabolic process, in which a sulfate group is added to an oxygen moiety to form a sulfate ester bond. The sulfonation of biomolecules occurs widely and results in a dramatic change in the physicochemical property of the sulfonated compounds. Sulfonated macromolecules such as a glycosaminoglycan, heparin or a glucosinolate are involved in many important processes, such as cell adhesion, hemostasis, the viscoelastic properties of connective tissue, and plant defense mechanisms. The sulfonation of tyrosine residues has been established as a post-translational modification for many secretory and membrane proteins (see MONOMER-12487) and sulfated versions of lipids such as sphingolipids and galactoglycerolipids are found in the brain, peripheral nerves, and reproductive tissues of mammals. In addition, sulfoconjugation is important in the biotransformation of many low molecular weight compounds such as neurotransmitters and hormones, including catecholamines, iodothyronines, and steroids, and in the production of plant secondary metabolites, such as glucosinolates. Another role for sulfonation is the detoxification and removal of drugs and xenobiotics compounds [PMID 9668121]. About This Pathway In the course of sulfonation, inorganic sulfate must be activated prior to being transferred to an acceptor molecule [PMID 13851709]. In many organisms, including plants and mammals, 3'-phosphoadenylyl-sulfate (PAPS) is used as the universal sulfonate donor for all sulfotransferase reactions [PMID 13575436, 6107250]. The activation of inorganic sulfate to form PAPS is achieved by the concerted action of two enzymes. The first step is catalyzed by CPLX0-7428 (also known as ATP-sulfurylase) and involves the reaction of inorganic sulfate with ATP to form adenosine 5'-phosphosulfate (APS) and inorganic pyrophosphate (PPi). This enzyme has an unfavorable equilibrium (Keq ~ 10^-7 M) in the direction of APS formation, and it has been postulated that the reaction is driven by the hydrolysis of PPi by a ubiquitous inorganic pyrophosphatase [PMID 2821345]. In Escherichia coli K12 it was found that the enzymes couples the formation of APS to hydrolysis of GTP [PMID 8117661]. The second step is catalyzed by CPLX0-7428 and involves the reaction of APS with ATP to form PAPS and ADP. It should be mentioned that in plants most of the APS is used for biosynthesis of L-cysteine and L-methionine via the further reduction of APS to sulfide (see sulfate reduction II (assimilatory)). In mammals, however, all of the APS is converted to PAPS and used for sulfonation. In bacteria, fungi, yeast and plants the two enzymes are found as separate polypeptide chains. In mammals the enzymes are physically linked on a single bifunctional protein [PMID 8180221]. For an extensive list of sulfonation reactions using 3'-phosphoadenylyl-sulfate, please look at that compound's page.
